One subsystem of EMBL GEMs Aquamicrobium defluvii W13Z1, a genome-scale metabolic model of Aquamicrobium defluvii W13Z1: 3 reactions and 2 genes.
The model file names no subsystems; reactions are grouped by the subsystem or pathway that their identifiers have in BiGG, VMH, KEGG or MetaCyc, so a group may be only a fragment of its pathway.

- Acetyl-CoA + H2O + 2,3,4,5-Tetrahydrodipicolinate -> CoA + N-Acetyl-L-2-amino-6-oxopimelate in the cytosol. L-2,3,4,5-tetrahydrodipicolinate N2-acetyltransferase (EC 2.3.1.89), encoded by WP_035029874.1.
- L-Glutamate + N-Acetyl-L-2-amino-6-oxopimelate <-> 2-Oxoglutarate + N6-Acetyl-LL-2,6-diaminoheptanedioate in the cytosol. E N-acetyl-L,L-diaminopimelate aminotransferase (EC 2.6.1.-), encoded by WP_035026380.1.
- H2O + N6-Acetyl-LL-2,6-diaminoheptanedioate <-> LL-2,6-Diaminoheptanedioate + Acetate in the cytosol. N-acetyl-L,L-diaminopimelate deacetylase (EC 3.5.1.47), no gene assigned.

Genes: WP_035026380.1, WP_035029874.1

Subsystem: Lysine biosynthesis